LPS core biosynthesis in Mariprofundus ferrinatatus

Class: Bacterial outer membrane biogenesis. Proteins placed by automatic annotation (unreviewed entries).

Member: lipid IVA 3-deoxy-D-manno-octulosonic acid transferase (EC 2.4.99.12). Genes: Ga0123462_1611 (A0A2K8L8A1)
  lipid IVA (E. coli) + CMP-3-deoxy-beta-D-manno-octulosonate = alpha-Kdo-(2->6)-lipid IVA (E. coli) + CMP + H(+) [RHEA:28066]
